Methylamine degradation in Kushneria phyllosphaerae

Class: One-carbon metabolism. Proteins placed by automatic annotation (unreviewed entries).

Other members. Genes: KSP9073_00762 (A0A2R8CIQ8)
